Carbamoyl phosphate degradation in Streptococcus downei MFe28

Class: Metabolic intermediate metabolism. Proteins placed by automatic annotation (unreviewed entries).

Sub-pathway: CO(2) and NH(3) from carbamoyl phosphate
Step 1 of 1: carbamate kinase (EC 2.7.2.2). Genes: arcC1 (NCTC11391_00221, A0A380JAY0)
  hydrogencarbonate + NH4(+) + ATP = carbamoyl phosphate + ADP + H2O + H(+) [RHEA:10152]
